A KEGG organism pathway
Organism: Gleimia europaea (Prokaryotes > Bacteria > Actinomycetota > Gleimia)
Derived from the reference map by orthology, which does not show that the pathway is active here.

Genes:
  CJ185_000785: single-stranded DNA-binding protein [K03111]
  CJ185_003260: single-stranded DNA-binding protein [K03111]
  CJ185_006030: single-stranded DNA-binding protein [K03111]
  CJ185_008760: single-stranded DNA-binding protein [K03111]
  CJ185_009410: single-stranded DNA-binding protein [K03111]
  recF (CJ185_000015): DNA replication/repair protein RecF [K03629]
  recO (CJ185_005305): DNA repair protein RecO [K03584]
  recR (CJ185_008530): recombination mediator RecR [K06187]
  recA (CJ185_005115): recombinase RecA [K03553]
  polA (CJ185_004750): DNA polymerase I [K02335; EC 2.7.7.7]
  ruvA (CJ185_004255): Holliday junction branch migration protein RuvA [K03550]
  ruvB (CJ185_004260): Holliday junction branch migration DNA helicase RuvB [K03551; EC 5.6.2.4]
  ruvC (CJ185_004250): crossover junction endodeoxyribonuclease RuvC [K01159; EC 3.1.21.10]
  CJ185_003730: ATP-dependent DNA helicase RecG [K03655; EC 5.6.2.4]
  CJ185_008855: ATP-binding protein [K03655; EC 5.6.2.4]
  dnaE (CJ185_003640): DNA polymerase III subunit alpha [K02337; EC 2.7.7.7]
  dnaN (CJ185_000010): DNA polymerase III subunit beta [K02338; EC 2.7.7.7]
  CJ185_008535: DNA polymerase III subunit gamma and tau [K02343; EC 2.7.7.7]
  holA (CJ185_005385): DNA polymerase III subunit delta [K02340; EC 2.7.7.7]
  CJ185_000625: DNA polymerase III subunit delta' [K02341; EC 2.7.7.7]
  CJ185_003965: exonuclease domain-containing protein [K02342; EC 2.7.7.7]
  CJ185_007285: exonuclease domain-containing protein [K02342; EC 2.7.7.7]
  CJ185_004455: primosomal protein N' [K04066; EC 5.6.2.4]

This pathway is Homologous recombination - Gleimia europaea.
KEGG pathway geu03440
Class: Genetic Information Processing > Replication and repair
